L-proline degradation into L-glutamate in Mycobacterium tuberculosis variant bovis AF2122/97

Class: Amino-acid degradation. Proteins placed by automatic annotation (unreviewed entries).

Sub-pathway: L-glutamate from L-proline
Step 1 of 2: proline dehydrogenase (EC 1.5.5.2). Genes: BQ2027_MB1220 (A0A1R3XXM0)
  L-proline + a quinone = (S)-1-pyrroline-5-carboxylate + a quinol + H(+) [RHEA:23784]
Step 2 of 2: L-glutamate gamma-semialdehyde dehydrogenase (EC 1.2.1.88). Genes: rocA (BQ2027_MB1219, A0A1R3XXL2)
  L-glutamate 5-semialdehyde + NAD(+) + H2O = L-glutamate + NADH + 2 H(+) [RHEA:30235]
